FMN biosynthesis in Pelobium manganitolerans

Class: Cofactor biosynthesis. Proteins placed by automatic annotation (unreviewed entries).

Sub-pathway: FMN from riboflavin (ATP route)
Step 1 of 1: riboflavin kinase (EC 2.7.1.26); FAD synthase (EC 2.7.7.2). Genes: BCY91_14660 (A0A419S980)
  riboflavin + ATP = FMN + ADP + H(+) [RHEA:14357]
  FMN + ATP + H(+) = FAD + diphosphate [RHEA:17237]
